A KEGG organism pathway
Organism: Coccinella septempunctata (seven-spotted ladybird) (Eukaryotes > Animals > Insects > Coleoptera)
The steps and any description are KEGG's general ones. This genome's genes are matched to them by orthology.

Interactions and regulation (reference wiring, genes placed by orthology)
123315249 [SPZ] group (123315249 [SPZ], 123315015 [SPZ], 123315013 [SPZ], 123311555 [SPZ]) activates Toll-6 group (Toll-6, Tollo, Toll-7, 123318630 [TL], 123318633 [TL], 123307173 [TL], 123315185 [TL]).
Toll-6 group activates Myd88.
123313838 [IRAK4]/123319405 [IRAK4] binds Myd88 and pll.
pll activates cact/123313770 [NFKBIA] by phosphorylation.
cact/123313770 [NFKBIA] binds 123316852 [REL]/123309097 [REL]/123317957 [REL].
slmb activates cact/123313770 [NFKBIA] by ubiquitination.
123316852 [REL]/123309097 [REL]/123317957 [REL] activates 123319253 [DEF]/123311245 [DEF].
123322151 [DUOX]/123316127 [DUOX] activates Hydrogen peroxide.
Mekk1 activates lic by phosphorylation.
lic activates 123321622 [P38] by phosphorylation.
eff binds Uev1A and Diap2.
Uev1A binds 123321522 [UBE2N]/123311021 [UBE2N].
Diap2 binds 123321522 [UBE2N]/123311021 [UBE2N].
Diap2 binds 123321657 [IMD] and 123312727 [CASP8] (ubiquitination).
123312727 [CASP8] activates 123321657 [IMD].
123312727 [CASP8] binds 123311854 [FADD].
123321657 [IMD] activates Tak1.
Tak1 activates 123318809 [MAP2K7] by phosphorylation.
123318809 [MAP2K7] activates bsk by phosphorylation.
123311854 [FADD] binds 123321657 [IMD].
123311968 [PIRK] inhibits 123312771 [PGRP-LE] and 123321657 [IMD].
123312771 [PGRP-LE] activates 123321657 [IMD].
123312891 [IKBKB] activates 123314990 [NFKB1] by phosphorylation.
casp inhibits 123314990 [NFKB1].
123314990 [NFKB1] activates PGRP-LB and 123311968 [PIRK].

Genes
123322704: beta-1,3-glucan-binding protein-like isoform X1 [K20692]
123310114: beta-1,3-glucan-binding protein 2-like [K20692]
123312965: peptidoglycan-recognition protein 2-like [K01446]
123315249: protein spaetzle-like isoform X1 [K20694]
123315015: protein spaetzle-like [K20694]
123315013: protein spaetzle-like [K20694]
123311555: protein spaetzle 5 isoform X1 [K20694]
123318630: protein toll-like [K18809]
123318633: protein toll-like [K18809]
Toll-6 (123315639): toll-like receptor 6 [K18809]
Tollo (123316123): toll-like receptor Tollo [K18809]
123307173: toll-like receptor 6 [K18809]
Toll-7 (123315210): toll-like receptor 7 [K18809]
123315185: toll-like receptor 6 [K18809]
Myd88 (123320257): myeloid differentiation primary response protein MyD88 [K04729]
123313838: probable LRR receptor-like serine/threonine-protein kinase At2g28960 [K04733; EC 2.7.11.1]
123319405: protein Tube-like [K04733; EC 2.7.11.1]
pll (123320858): serine/threonine-protein kinase pelle [K04730; EC 2.7.11.1]
cact (123313727): NF-kappa-B inhibitor cactus [K04734]
123313770: NF-kappa-B inhibitor cactus-like [K04734]
123316852: embryonic polarity protein dorsal-like [K09254]
123309097: embryonic polarity protein dorsal-like isoform X1 [K09254]
123317957: embryonic polarity protein dorsal-like isoform X1 [K09254]
slmb (123318954): F-box/WD repeat-containing protein 1A [K03362]
123319253: defensin, isoforms B and C-like [K20668]
123311245: defensin, isoforms B and C-like [K20668]
PGRP-LB (123320003): peptidoglycan-recognition protein LB isoform X1 [K24076; EC 3.5.1.28]
123312771: peptidoglycan-recognition protein LE-like [K24074]
123311968: uncharacterized protein LOC123311968 [K20701]
eff (123315141): ubiquitin-conjugating enzyme E2-17 kDa [K06689; EC 2.3.2.23]
Diap2 (123318977): death-associated inhibitor of apoptosis 2 [K16060]
Uev1A (123322583): ubiquitin-conjugating enzyme E2 variant 2 [K10704]
123321522: ubiquitin-conjugating enzyme E2 N [K10580; EC 2.3.2.23]
123311021: ubiquitin-conjugating enzyme E2 N-like [K10580; EC 2.3.2.23]
123321657: protein immune deficiency [K20699]
123311854: uncharacterized protein LOC123311854 [K02373]
123312727: caspase-8 [K04398; EC 3.4.22.61]
Tak1 (123317335): mitogen-activated protein kinase kinase kinase 7 [K04427; EC 2.7.11.25]
Mekk1 (123318711): mitogen-activated protein kinase kinase kinase 4 isoform X1 [K04428; EC 2.7.11.25]
lic (123317408): dual specificity mitogen-activated protein kinase kinase 6 [K04432; EC 2.7.12.2]
123321622: mitogen-activated protein kinase p38b-like [K04441; EC 2.7.11.24]
123322151: dual oxidase 1-like [K13411; EC 1.6.3.1, 1.11.1.-]
123316127: dual oxidase isoform X1 [K13411; EC 1.6.3.1, 1.11.1.-]
123318809: dual specificity mitogen-activated protein kinase kinase 7-like isoform X1 [K04431; EC 2.7.12.2]
bsk (123316810): stress-activated protein kinase JNK isoform X1 [K04440; EC 2.7.11.24]
Jra (123316336): transcription factor AP-1 [K04448]
kay (123306453): transcription factor kayak isoform X1 [K09031]
123312891: inhibitor of nuclear factor kappa-B kinase subunit alpha-like isoform X1 [K07209; EC 2.7.11.10]
123309797: uncharacterized protein LOC123309797 isoform X1 [K09255]
123322683: ankyrin-3-like isoform X1 [K09255]
123314990: nuclear factor NF-kappa-B p110 subunit-like [K02580]
casp (123307685): FAS-associated factor 1 [K20703]

This pathway is Toll and Imd signaling pathway - Coccinella septempunctata (seven-spotted ladybird).
KEGG pathway cset04624
Class: Organismal Systems > Immune system
